Secondary metabolism > nitrogen-containing secondary compounds > glucosinolates > glucosinolate synthesis > benzenic and indolic core structure > tryptophan N-monooxygenase
Arabidopsis thaliana, MapMan bin assignment (Mercator4 X4, Ensembl Plants 39)

Identifier: 9.3.3.1.6.2
Parent bin: Secondary metabolism > nitrogen-containing secondary compounds > glucosinolates > glucosinolate synthesis > benzenic and indolic core structure

Genes assigned to this bin (2):
- CYP79B3 (cytochrome P450, family 79, subfamily B, polypeptide 3)
- CYP79B2 (cytochrome P450, family 79, subfamily B, polypeptide 2)
